Organism: Solanum lycopersicum
Source: MapMan bin assignment (PLAZA 5.0)

Genes assigned to this bin (3):
- LOC101259162 (large ribosomal subunit protein eL15)
- Solyc04g008460.4
- Solyc06g064630.3

MapMan bin: Protein biosynthesis > ribosome biogenesis > large ribosomal subunit (LSU) > LSU proteome > component RPL15
Identifier: 17.1.2.1.16
Parent bin: Protein biosynthesis > ribosome biogenesis > large ribosomal subunit (LSU) > LSU proteome
